Cellular respiration > tricarboxylic acid cycle > succinate dehydrogenase complex > components > component SDH7
Cenchrus purpureus, MapMan bin assignment (PLAZA 5.0)

Identifier: 2.3.6.1.7
Parent bin: Cellular respiration > tricarboxylic acid cycle > succinate dehydrogenase complex > components

Genes assigned to this bin (2):
- GWHGAORA008233
- GWHGAORA064632
